biotin biosynthesis from 8-amino-7-oxononanoate I

Organism: Citrullus lanatus subsp. vulgaris cv. Charleston Gray
Source: WatermelonCyc enzyme list, placed on PMN pathways by enzyme name (computationally predicted pathway/genome database)

Identifier: PWY0-1507
Synonyms: biotin biosynthesis from 7-keto-8-aminopelargonate
Pathway class: Biotin Biosynthesis
Linked pathways: (8S)-8-amino-7-oxononanoate -> 8-amino-7-oxononanoate biosynthesis I; (8S)-8-amino-7-oxononanoate -> 8-amino-7-oxononanoate biosynthesis I
Evidence in the reference record: experimental

Summary (from the reference record of this pathway):
General information: biotin is a water soluble, heterocyclic cofactor for a small number of enzymes that facilitate the transfer of CO2 during carboxylation, decarboxylation and transcarboxylation reactions involved in fatty acid and carbohydrate metabolism [PMID 11706201, 15012185]. The biotin-requiring enzymes identified so far (including acetyl-CoA carboxylase, CPLX-6021, propionyl-CoA carboxylase, and pyruvate carboxylase) play essential roles in cell metabolism [PMID 8676868]. Biotin may also have functions in metabolism other than its mere catalytic role as an enzyme cofactor. It has been shown that biotin also carries out non-catalytic functions in the expression of methylcrotonyl-CoA carboxylase in Arabidopsis biotin-auxotroph mutants, by modulating and regulating gene expression [PMID 12644697]. Biotin biosynthesis is found in plants, bacteria (see BIOTIN-SYNTHESIS-PWY) and certain fungi. Although animals and most fungi cannot synthesize their own biotin, a daily intake is required for normal growth and development [PMID 11322938]. The biotin biosynthetic pathway has been explored in detail in bacteria (BIOTIN-SYNTHESIS-PWY). The ongoing success in sequencing whole genomes from other organisms has provided evidence that the general steps in bacterial biotin synthesis are conserved in plants [PMID 11322938]. About this pathway: The biotin pathway has been investigated using biotin-auxotroph mutants of bacteria and Arabidopsis thaliana. In Arabidopsis it could be shown that two enzymes correspond to certain mutations bio1 which has been shown to encode the biotin biosynthetic enzyme 7, 8-diaminopelargonic acid aminotransferase [PMID 8676868] and bio2 which encodes for the biotin synthase [PMID 8680961]. Biotin synthase is regarded as a key enzyme of the pathway. Despite of extensive studies the catalytic mechanism of this last step remains enigmatic and all the components involved in the reaction are not known yet. The reaction involves the insertion of a sulfur atom between the C 6 and C 9 of the imidazolidone ring of dethiobiotin and requires S-adenosyl-methionine (AdoMet) and a physiological reduction system to assemble the thiophene ring of biotin [PMID 0009501126]. During the reaction a radical species is generated by the reductive cleavage of AdoMet to introduce sulfur into dethiobiotin [PMID 11322938, 12714594]. The source of the sulfur in plants is not yet established but it has been proposed that biotin synthase itself may act as immediate sulfur donor hence proposing that biotin synthase is a reactant as well as a catalyst [PMID 9920791]. However, the biotin synthase activity could be clearly demonstrated in Arabidopsis utilizing the synthase and accessory proteins from E. coli [PMID 11706201]. It has been shown that mitochondrial components are necessary for the function of the enzyme, acting similar to the flavodoxin reduction system found in E. coli. The mitochondrial components identified were adrenodoxin, adrenodoxin reductase and cystein desulfurase (Nfs1) which proved to be essential for the plant biotin synthase reaction and accommodates the cellular location of the enzyme [PMID 12714594]. While the plant pathway is very similar to the bacterial one, a stable intermediate (9-mercaptodethiobiotin) was identified from cell cultures of lavender which differs from the pathway found in bacterial cells [PMID 8223585]. This compound is involved in the last step in biotin biosynthesis. The reaction, catalyzed by biotin synthase, is very complex and not yet fully understood. Furthermore, biotin synthase is the only enzyme of the pathway which has been investigated in plants on the molecular level [PMID 8680961, 9428635, 11706201, 12714594]. The enzyme catalyzing the first committed step of the biotin biosynthesis, i.e. 8-amino-7-oxononanoate synthase (AtbioF) is localised in the cytosol and not in the mitochondrium as is the last enzyme of the pathway biotin synthase. That strongly indicates that this pathway is compartimentalized which is also in contrast to the bacterial variant [PMID 16299174]. This complex spatial organization of biotin metabolism is comparable to the tetrahydrofolate biosynthesis (tetrahydrofolate biosynthesis II), another vitamin synthesized only by plants and microorganisms.

Reactions in order:
1. S-adenosyl-L-methionine + (8S)-8-amino-7-oxononanoate <=> S-adenosyl-4-methylsulfanyl-2-oxobutanoate + (7R,8S)-diaminononanoate (EC 2.6.1.62; DAPASYN-RXN)
   enzyme: 7,8-diaminopelargonic acid synthase, encoded by CLCG06G013170
2. (7R,8S)-diaminononanoate + CO2 + ATP => dethiobiotin + phosphate + ADP + 3 H+ (EC 6.3.3.3; DETHIOBIOTIN-SYN-RXN)
   enzyme: dethiobiotin synthetase, encoded by CLCG06G013170
3. 2 S-adenosyl-L-methionine + a sulfurated [sulfur carrier] + dethiobiotin + 2 reduced [2Fe-2S] ferredoxin => an unsulfurated [sulfur carrier] + biotin + 2 5'-deoxyadenosine + 2 L-methionine + 2 oxidized [2Fe-2S] ferredoxin (EC 2.8.1.6; 2.8.1.6-RXN)
   enzyme: biotin synthase, encoded by CLCG08G004320, CLCG01G017940, CLCG05G003020, CLCG09G007890, CLCG09G021070

Genes (6): CLCG06G013170, CLCG08G004320, CLCG01G017940, CLCG05G003020, CLCG09G007890, CLCG09G021070
